GMP biosynthesis in Blastococcus aurantiacus

Class: Purine metabolism. Proteins placed by automatic annotation (unreviewed entries).

Sub-pathway: GMP from XMP (L-Gln route)
Step 1 of 1: GMP synthase (glutamine-hydrolyzing) (EC 6.3.5.2). Genes: guaA (SAMN05660662_3697, A0A1G7PTL6)
  XMP + L-glutamine + ATP + H2O = GMP + L-glutamate + AMP + diphosphate + 2 H(+) [RHEA:11680]
